# Protein biosynthesis > ribosome biogenesis > small ribosomal subunit (SSU) > SSU proteome > component RPS27a

Organism: Erigeron canadensis
Source: MapMan bin assignment (PLAZA 5.0)

Genes assigned to this bin (2):
- ECA233G4364
- ECA233G4595

Identifier: 17.1.3.1.29
Parent bin: Protein biosynthesis > ribosome biogenesis > small ribosomal subunit (SSU) > SSU proteome
